Sulfur relay system - Koleobacter methoxysyntrophicus
KEGG pathway kme04122
Organism: Koleobacter methoxysyntrophicus (Prokaryotes > Bacteria > Clostridia > Koleobacter)
Genes are placed on KEGG's reference pathway by orthology. The organism may not use every step.
Class: Genetic Information Processing > Folding, sorting and degradation

Ubiquitin and ubiquitin-like proteins (Ubls) are signalling messengers that control many cellular functions, such as cell proliferation, apoptosis, and DNA repair. It is suggested that Ub-protein modification evolved from prokaryotic sulfurtransfer systems. Molybdenum cofactor (Moco) and thiamin are sulfur-containing cofactors whose biosynthesis includes a key sulfur transfer step that uses unique sulfur carrier proteins, MoaD and ThiS. Ubiquitin, MoaD, and ThiS are all structurally related proteins whose C-termini are activated through adenylation by homologous E1-like enzymes. s2T biosynthesis may share similar chemistry with Moco and thiamin synthesis. In Saccharomyces cerevisiae, Urm1 and Uba4 function as part of a ubl protein conjugation system, though they have sequence homology to bacterial sulfur-transfer enzymes and the ability to function in sulfur transfer.

Interactions and regulation (reference wiring, genes placed by orthology):
Key: -> activation, -| inhibition, => induced expression, =| repressed expression, --- binding, -+- dissociation, ..> indirect effect, -/- lost interaction, ... state change.
iscS_1/iscS_2 -> ttuD
iscS_1/iscS_2 -> tusA_1
H0A61_00043 [moaD]/H0A61_01403 [moaD]/H0A61_01624 [moaD] --- moeZ
iscS_1/iscS_2 -> moeZ
iscS_1/iscS_2 -> thiI

Genes:
iscS_1 (H0A61_01933): Cysteine desulfurase IscS [K04487; EC 2.8.1.7]
iscS_2 (H0A61_02401): Cysteine desulfurase IscS [K04487; EC 2.8.1.7]
ttuD (H0A61_01476): Sulfur carrier protein TtuD [K01011; EC 2.8.1.1, 2.8.1.2]
tusA_1 (H0A61_00669): Sulfurtransferase TusA [K04085; EC 2.8.1.-]
mnmA (H0A61_02403): tRNA-specific 2-thiouridylase MnmA [K00566; EC 2.8.1.13]
moaA_2 (H0A61_01709): GTP 3',8-cyclase [K03639; EC 4.1.99.22]
H0A61_00043: hypothetical protein [K03636]
H0A61_01403: hypothetical protein [K03636]
H0A61_01624: hypothetical protein [K03636]
moeZ (H0A61_00837): putative adenylyltransferase/sulfurtransferase MoeZ [K21029; EC 2.7.7.80]
moaC (H0A61_01710): Cyclic pyranopterin monophosphate synthase [K03637; EC 4.6.1.17]
mog (H0A61_01712): Molybdopterin adenylyltransferase [K03831; EC 2.7.7.75]
thiI (H0A61_01934): putative tRNA sulfurtransferase [K03151; EC 2.8.1.4]
H0A61_01669: hypothetical protein [K03154]
